Carbohydrate metabolism > starch metabolism > degradation > maltose metabolism
Marchantia polymorpha, MapMan bin assignment (MapMan store resource 538)

Identifier: 3.2.3.5
Parent bin: Carbohydrate metabolism > starch metabolism > degradation
Child terms with annotated genes: Carbohydrate metabolism > starch metabolism > degradation > maltose metabolism > cytosolic glucanotransferase (DPE2) (1); Carbohydrate metabolism > starch metabolism > degradation > maltose metabolism > cytosolic alpha-glucan phosphorylase (2)

Carbohydrate metabolism > starch metabolism > degradation > maltose metabolism > cytosolic glucanotransferase (DPE2) (1):
- mapoly0011s0190

Carbohydrate metabolism > starch metabolism > degradation > maltose metabolism > cytosolic alpha-glucan phosphorylase (2):
mapoly0007s0255, mapoly0038s0107
